# Biosynthesis of unsaturated fatty acids - Janibacter cremeus
KEGG pathway jcr01040
Organism: Janibacter cremeus (Prokaryotes > Bacteria > Actinomycetota > Janibacter)
Derived from the reference map by orthology, which does not show that the pathway is active here.
Class: Metabolism > Lipid metabolism

Reactions
  (6Z,9Z,12Z,15Z,18Z,21Z)-Tetracosahexaenoyl-CoA => (2E,6Z,9Z,12Z,15Z,18Z,21Z)-Tetracosaheptaenoyl-CoA. (6Z,9Z,12Z,15Z,18Z,21Z)-Tetracosahexaenoyl-CoA + Oxygen <=> (2E,6Z,9Z,12Z,15Z,18Z,21Z)-Tetracosaheptaenoyl-CoA + Hydrogen peroxide (R07934, EC 1.3.3.6). Catalysed by acyl-CoA oxidase: O9K63_04235.
  (6Z,9Z,12Z,15Z,18Z)-Tetracosapentaenoyl-CoA => (2E,6Z,9Z,12Z,15Z,18Z)-Tetracosahexaenoyl-CoA. (6Z,9Z,12Z,15Z,18Z)-Tetracosapentaenoyl-CoA + Oxygen <=> (2E,6Z,9Z,12Z,15Z,18Z)-Tetracosahexaenoyl-CoA + Hydrogen peroxide (R07950, EC 1.3.3.6). Catalysed by acyl-CoA oxidase: O9K63_04235.
  Palmitoyl-CoA => Hexadecanoic acid. Palmitoyl-CoA + H2O <=> CoA + Hexadecanoic acid (R01274, EC 3.1.2.20). Catalysed by acyl-CoA thioesterase II: O9K63_07045.
  Links Stearoyl-CoA and Oleoyl-CoA. Stearoyl-CoA + NADPH + H+ + Oxygen <=> Oleoyl-CoA + NADP+ + 2 H2O (R12048, EC 1.14.19.-). Catalysed by NADPH-dependent stearoyl-CoA 9-desaturase: O9K63_00310, O9K63_16650; stearoyl-CoA 9-desaturase NADPH oxidoreductase: O9K63_00305, O9K63_16645.

Compounds on the reference map, across all species
Palmitoyl-CoA; Arachidonate; Hexadecanoic acid; Stearoyl-CoA; Oleoyl-CoA; (9Z)-Octadecenoic acid; Oleoyl-[acyl-carrier protein]; Octadecanoic acid; Linoleate; Eicosanoyl-CoA; Linoleoyl-CoA; Arachidonyl-CoA; gamma-Linolenoyl-CoA; Dihomo-gamma-linolenate; 8,11,14-Eicosatrienoyl-CoA; Octadecanoyl-[acyl-carrier protein]; Hexadecanoyl-[acp]; Icosanoic acid; (6Z,9Z,12Z)-Octadecatrienoic acid; (9Z,12Z,15Z)-Octadecatrienoic acid; (5Z,8Z,11Z,14Z,17Z)-Icosapentaenoic acid; (4Z,7Z,10Z,13Z,16Z,19Z)-Docosahexaenoic acid; Docosanoic acid; Erucic acid; Tetracosanoic acid; (15Z)-Tetracosenoic acid; Linoleoyl-[acyl-carrier protein]; alpha-Linolenoyl-ACP; (9Z,12Z,15Z)-Octadecatrienoyl-CoA; (6Z,9Z,12Z,15Z)-Octadecatetraenoyl-CoA; (8Z,11Z,14Z,17Z)-Icosatetraenoyl-CoA; (5Z,8Z,11Z,14Z,17Z)-Icosapentaenoyl-CoA; (7Z,10Z,13Z,16Z,19Z)-Docosapentaenoyl-CoA; (9Z,12Z,15Z,18Z,21Z)-Tetracosapentaenoyl-CoA; (6Z,9Z,12Z,15Z,18Z,21Z)-Tetracosahexaenoyl-CoA; (4Z,7Z,10Z,13Z,16Z,19Z)-Docosahexaenoyl-CoA; (7Z,10Z,13Z,16Z)-Docosatetraenoyl-CoA; (9Z,12Z,15Z,18Z)-Tetracosatetraenoyl-CoA; (6Z,9Z,12Z,15Z,18Z)-Tetracosapentaenoyl-CoA; (4Z,7Z,10Z,13Z,16Z)-Docosapentaenoyl-CoA; (11Z,14Z,17Z)-Icosatrienoyl-CoA; (11Z,14Z)-Icosadienoyl-CoA; (7Z,10Z,13Z,16Z,19Z)-Docosapentaenoic acid; Icosatrienoic acid; Icosadienoic acid; Icosenoic acid; Adrenic acid; Docosanoyl-CoA; Tetracosanoyl-CoA; Icosenoyl-CoA; Docosenoyl-CoA; Tetracosenoyl-CoA; (13Z,16Z)-Docosadienoic acid; (13Z,16Z)-Docosadienoyl-CoA; Ximenoyl-CoA; Palmitoleoyl-CoA; Cerotoyl-CoA; Montanoyl-CoA; (6Z,9Z)-Octadecadienoyl-CoA; (8Z,11Z)-Icosadienoyl-CoA; (5Z,8Z,11Z)-Icosatrienoyl-CoA; (7Z,10Z,13Z)-Docosatrienoyl-CoA; Sapienoyl-CoA; cis-Vaccenoyl-CoA; Paullinoyl-CoA; (11Z,14Z,17Z,20Z,23Z)-Hexacosapentaenoyl-CoA; (13Z,16Z,19Z,22Z,25Z)-Octacosapentaenoyl-CoA; (8Z,11Z,14Z,17Z,20Z,23Z)-Hexacosahexaenoyl-CoA; (10Z,13Z,16Z,19Z,22Z,25Z)-Octacosahexaenoyl-CoA; (11Z,14Z,17Z,20Z)-Hexacosatetraenoyl-CoA; (13Z,16Z,19Z,22Z)-Octacosatetraenoyl-CoA; (8Z,11Z,14Z,17Z,20Z)-Hexacosapentaenoyl-CoA; (10Z,13Z,16Z,19Z,22Z)-Octacosapentaenoyl-CoA; (6Z,9Z)-Hexadecadienoyl-CoA
